MapMan bin: RNA biosynthesis > transcriptional regulation > transcriptional repression > PPD-KIX repressor complex > component PEAPOD
Species: Ceratophyllum demersum
Database: MapMan bin assignment (PLAZA 5.0)
Identifier: 15.5.51.7.1
Parent bin: RNA biosynthesis > transcriptional regulation > transcriptional repression > PPD-KIX repressor complex

Genes assigned to this bin (2):
- CDE10G0665
- CDE10G0709
